Organism: Olea europaea
Source: MapMan bin assignment (PLAZA 5.0)

Component TAF5 (2):
Oeu013659.1, Oeu061252.3

Component TAF6 (1):
Oeu007991.1

Component TAF9 (2):
Oeu026248.1, Oeu043649.1

Component TAF10 (1):
Oeu008768.2

Component TAF12 (3):
Oeu014905.2, Oeu026825.1, Oeu007562.1

MapMan bin: RNA biosynthesis > RNA polymerase II-dependent transcription > transcription co-activation > TAF module shared with SAGA/TFIId complexes
Identifier: 15.3.4.1
Parent bin: RNA biosynthesis > RNA polymerase II-dependent transcription > transcription co-activation
Child terms with annotated genes: RNA biosynthesis > RNA polymerase II-dependent transcription > transcription co-activation > TAF module shared with SAGA/TFIId complexes > component TAF5 (2); RNA biosynthesis > RNA polymerase II-dependent transcription > transcription co-activation > TAF module shared with SAGA/TFIId complexes > component TAF6 (1); RNA biosynthesis > RNA polymerase II-dependent transcription > transcription co-activation > TAF module shared with SAGA/TFIId complexes > component TAF9 (2); RNA biosynthesis > RNA polymerase II-dependent transcription > transcription co-activation > TAF module shared with SAGA/TFIId complexes > component TAF10 (1); RNA biosynthesis > RNA polymerase II-dependent transcription > transcription co-activation > TAF module shared with SAGA/TFIId complexes > component TAF12 (3)
